Carbohydrates and related molecules in Porphyrobacter mercurialis Coronado
Subsystem of EMBL GEMs Porphyrobacter mercurialis Coronado, a genome-scale metabolic model of Porphyrobacter mercurialis Coronado. It holds 5 reactions and 3 genes.
The model file names no subsystems; reactions are grouped by the subsystem or pathway that their identifiers have in BiGG, VMH, KEGG or MetaCyc, so a group may be only a fragment of its pathway.

1. Aldehyde dehydrogenase  propanal  NAD (ALDD3)
   H2O + NAD+ + Propanal -> 2 H+ + NADH + Propionate (n-C3:0)  (cytosol)
   Genes: WP_039096964.1

2. Galactarate dehydratase (GALCTD_1), EC 4.2.1.42
   D Galactarate -> H2O + 5 Dehydro 4 deoxy D glucarate  (cytosol)

3. 5 dehydro 4 deoxyglucarate aldolase (GLCRAL_1), EC 4.1.2.20
   5 Dehydro 4 deoxy D glucarate -> Pyruvate + 2 Hydroxy 3 oxopropanoate  (cytosol)

4. 2 hydroxy 3 oxopropionate reductase  NAD (HOXPRx), EC 1.1.1, 1.1.1.60
   (R)-Glycerate + NAD+ <-> H+ + NADH + 2 Hydroxy 3 oxopropanoate  (cytosol)
   Genes: WP_039095776.1

5. Alpha N arabinofuranosidase (LAAF)
   3 H2O + Alpha L Arabinan -> 3 L-Arabinose  (extracellular space)
   Genes: WP_039095330.1